EMBL GEMs Thermosinus carboxydivorans Nor1: Methionine Metabolism
Organism: Thermosinus carboxydivorans Nor1
13 reactions and 6 genes.
The model file names no subsystems; reactions are grouped by the subsystem or pathway that their identifiers have in BiGG, VMH, KEGG or MetaCyc, so a group may be only a fragment of its pathway.

1. Adenosylhomocysteinase, EC 3.3.1.1
   S-Adenosyl-L-homocysteine + H2O <=> Adenosine + L-Homocysteine  (cytosol)
   Genes: WP_007288137.1

2. METS, EC 2.1.1.13
   5-Methyltetrahydrofolate + L-Homocysteine => L-Methionine + 5,6,7,8-Tetrahydrofolate  (cytosol)

3. Methionine adenosyltransferase, EC 2.5.1.6
   ATP + H2O + L-Methionine => S-Adenosyl-L-methionine + Phosphate + Diphosphate  (cytosol)
   Genes: WP_007288382.1

4. Methionine g lyase, EC 4.4.1.11
   H2O + L-Methionine => 2-Oxobutanoate + Ammonium + Methanethiol  (cytosol)
   Genes: WP_007289401.1

5. Homoserine O trans acetylase, EC 2.3.1.31
   Acetyl-CoA + L-Homoserine <=> Coenzyme A + O Acetyl L homoserine  (cytosol)
   Genes: WP_007289252.1 or WP_040683161.1

6. O acetylhomoserine  thiol  lyase, EC 2.5.1.49
   Hydrogen sulfide + O Acetyl L homoserine => Acetate + H+ + L-Homocysteine  (cytosol)
   Genes: WP_007289401.1 or WP_040683161.1

7. Metb1, EC 2.5.1.48
   L-Cysteine + O Acetyl L homoserine => Acetate + L-Cystathionine + H+  (cytosol)
   Genes: WP_007289401.1

8. Cystathionine g lyase, EC 4.4.1.1
   L-Cystathionine + H2O => 2-Oxobutanoate + L-Cysteine + Ammonium  (cytosol)
   Genes: WP_007289401.1 or WP_050769566.1

9. O-succinylhomoserine lyase (L-cysteine), EC 2.5.1.48
   L-Cysteine + O-Succinyl-L-homoserine => L-Cystathionine + H+ + Succinate  (cytosol)
   Genes: WP_007289401.1 or WP_040683161.1 or WP_050769566.1

10. Cystathionine b-lyase, EC 4.4.1.8
   L-Cystathionine + H2O => L-Homocysteine + Ammonium + Pyruvate  (cytosol)
   Genes: WP_007289401.1

11. Homoserine O-succinyltransferase, EC 2.3.1.46
   L-Homoserine + Succinyl-CoA => Coenzyme A + O-Succinyl-L-homoserine  (cytosol)

12. O-succinylhomoserine lyase (H2S), EC 2.5.1.48
   Hydrogen sulfide + O-Succinyl-L-homoserine => H+ + L-Homocysteine + Succinate  (cytosol)
   Genes: WP_007289401.1 or WP_040683161.1 or WP_050769566.1

13. O succinylhomoserine lyase  elimination   reversible, EC 4.2.99.9
   H2O + O-Succinyl-L-homoserine => 2-Oxobutanoate + H+ + Ammonium + Succinate  (cytosol)
   Genes: WP_007289401.1 or WP_050769566.1